Cofactor and Prosthetic Group Biosynthesis in Mycobacterium confluentis DSM 44017
Subsystem of EMBL GEMs Mycobacterium confluentis DSM 44017, a genome-scale metabolic model of Mycobacterium confluentis DSM 44017. It holds 125 reactions and 123 genes.
The model file names no subsystems; reactions are grouped by the subsystem or pathway that their identifiers have in BiGG, VMH, KEGG or MetaCyc, so a group may be only a fragment of its pathway.

reaction | equation | compartment | EC | gene rule | PMID
ADCS: 4-amino-4-deoxychorismate synthase | Chorismate + L-Glutamine → 4-amino-4-deoxychorismate + L-Glutamate | cytosol | 2.6.1.85 | WP_085152341.1 and WP_085155068.1 | -
ADCL: 4-aminobenzoate synthase | 4-amino-4-deoxychorismate → 4-Aminobenzoate + H+ + Pyruvate | cytosol | 4.1.3.38 | WP_085156462.1 or WP_085157503.1 | -
DHPS2: Dihydropteroate synthase | 4-Aminobenzoate + 6-hydroxymethyl-dihydropterin pyrophosphate → Dihydropteroate + Diphosphate | cytosol | 2.5.1.15 | WP_085152348.1 or WP_085154005.1 | -
DHFS: Dihydrofolate synthase | ATP + Dihydropteroate + L-Glutamate → ADP + 7,8-Dihydrofolate + H+ + Phosphate | cytosol | 6.3.2.17 | WP_085153323.1 | -
DHFR: Dihydrofolate reductase | 7,8-Dihydrofolate + H+ + Nicotinamide adenine dinucleotide phosphate - reduced ⇌ Nicotinamide adenine dinucleotide phosphate + 5,6,7,8-Tetrahydrofolate | cytosol | 1.5.1.3 | WP_085152608.1 | -
DXPS: 1-deoxy-D-xylulose 5-phosphate synthase | Glyceraldehyde 3-phosphate + H+ + Pyruvate → CO2 + 1-deoxy-D-xylulose 5-phosphate | cytosol | 2.2.1.7 | WP_085152539.1 | -
DXPRIi: 1-deoxy-D-xylulose reductoisomerase | 1-deoxy-D-xylulose 5-phosphate + H+ + Nicotinamide adenine dinucleotide phosphate - reduced → 2-C-methyl-D-erythritol 4-phosphate + Nicotinamide adenine dinucleotide phosphate | cytosol | 1.1.1.267 | WP_085152673.1 | -
MEPCT: 2-C-methyl-D-erythritol 4-phosphate cytidylyltransferase | 2-C-methyl-D-erythritol 4-phosphate + CTP + H+ → 4-(cytidine 5'-diphospho)-2-C-methyl-D-erythritol + Diphosphate | cytosol | 2.7.7.60 | WP_085155687.1 | -
CDPMEK: 4-(cytidine 5'-diphospho)-2-C-methyl-D-erythritol kinase | 4-(cytidine 5'-diphospho)-2-C-methyl-D-erythritol + ATP → 2-phospho-4-(cytidine 5'-diphospho)-2-C-methyl-D-erythritol + ADP + H+ | cytosol | 2.7.1.148 | WP_085155055.1 | -
MECDPS: 2-C-methyl-D-erythritol 2,4-cyclodiphosphate synthase | 2-phospho-4-(cytidine 5'-diphospho)-2-C-methyl-D-erythritol → 2-C-methyl-D-erythritol 2,4-cyclodiphosphate + CMP | cytosol | 4.6.1.12 | WP_085155842.1 | -
MECDPDH2: 2C-methyl-D-erythritol 2,4 cyclodiphosphate dehydratase | 2-C-methyl-D-erythritol 2,4-cyclodiphosphate + Nicotinamide adenine dinucleotide - reduced → 1-hydroxy-2-methyl-2-(E)-butenyl 4-diphosphate + H2O + Nicotinamide adenine dinucleotide | cytosol | - | WP_085152671.1 or WP_085153145.1 | -
DMPPS: 1-hydroxy-2-methyl-2-(E)-butenyl 4-diphosphate reductase (dmpp) | H+ + 1-hydroxy-2-methyl-2-(E)-butenyl 4-diphosphate + Nicotinamide adenine dinucleotide - reduced → Dimethylallyl diphosphate + H2O + Nicotinamide adenine dinucleotide | cytosol | 1.17.1.2 | WP_085150573.1 or WP_085153829.1 | -
DMATT: Dimethylallyltranstransferase | Dimethylallyl diphosphate + Isopentenyl diphosphate → Geranyl diphosphate + Diphosphate | cytosol | 2.5.1.1 | WP_085149477.1 or WP_085149832.1 or WP_085154928.1 | -
GRTT: Geranyltranstransferase | Geranyl diphosphate + Isopentenyl diphosphate → Farnesyl diphosphate + Diphosphate | cytosol | 2.5.1.10 | WP_085149832.1 or WP_085153781.1 or WP_085154928.1 | -
OCTDPS: Octaprenyl pyrophosphate synthase | Farnesyl diphosphate + 5 Isopentenyl diphosphate → All-trans-Octaprenyl diphosphate + 5 Diphosphate | cytosol | 2.5.1.90 | WP_085149477.1 or WP_085149832.1 | -
DHNAOT: 1,4-dihydroxy-2-naphthoate octaprenyltransferase | 1,4-Dihydroxy-2-naphthoate + All-trans-Octaprenyl diphosphate → 2-Demethylmenaquinone 8 + CO2 + H+ + Diphosphate | cytosol | - | WP_085156180.1 | -
AMMQT8_2: S-adenosylmethione:2-demethylmenaquinone methyltransferase | 2-Demethylmenaquinone 8 + S-Adenosyl-L-methionine → S-Adenosyl-L-homocysteine + H+ + Menaquinone 8 | cytosol | - | WP_085154106.1 | -
IPDPS: 1-hydroxy-2-methyl-2-(E)-butenyl 4-diphosphate reductase (ipdp) | H+ + 1-hydroxy-2-methyl-2-(E)-butenyl 4-diphosphate + Nicotinamide adenine dinucleotide - reduced → H2O + Isopentenyl diphosphate + Nicotinamide adenine dinucleotide | cytosol | 1.17.1.2 | WP_085150573.1 or WP_085153829.1 | -
PDX5PS: Pyridoxine 5'-phosphate synthase | 1-deoxy-D-xylulose 5-phosphate + Nicotinamide adenine dinucleotide + O-Phospho-4-hydroxy-L-threonine → CO2 + H+ + 2 H2O + Nicotinamide adenine dinucleotide - reduced + Pyridoxine 5'-phosphate + Phosphate | cytosol | - | - | -
PDX5POi: Pyridoxine 5'-phosphate oxidase | O2 + Pyridoxine 5'-phosphate → Hydrogen peroxide + Pyridoxal 5'-phosphate | cytosol | 1.4.3.5 | WP_085149352.1 or WP_085155357.1 | -
ALATA_D2: D-alanine transaminase | D-Alanine + Pyridoxal 5'-phosphate → Pyridoxamine 5'-phosphate + Pyruvate | cytosol | - | WP_085153791.1 | -
HYPOE: Hypothetical enyme | H2O + Pyridoxamine 5'-phosphate → Phosphate + Pyridoxamine | cytosol | 3.1.3.74 | WP_085157261.1 | -
PYAM5PO: Pyridoxamine 5'-phosphate oxidase | H2O + O2 + Pyridoxamine 5'-phosphate → Hydrogen peroxide + Ammonium + Pyridoxal 5'-phosphate | cytosol | 1.4.3.5 | WP_085149352.1 or WP_085155357.1 | -
ALATA_L2: Alanine transaminase | L-Alanine + Pyridoxal 5'-phosphate → Pyridoxamine 5'-phosphate + Pyruvate | cytosol | - | WP_085153791.1 | -
PYDXPP: Pyridoxal 5-phosphate phosphatase | H2O + Pyridoxal 5'-phosphate → Phosphate + Pyridoxal | cytosol | 3.1.3.74 | WP_085154150.1 or WP_085157261.1 | -
PYDXK: Pyridoxal kinase | ATP + Pyridoxal → ADP + H+ + Pyridoxal 5'-phosphate | cytosol | 2.7.1.35 | - | -
PDXPP: Pyridoxine 5-phosphate phosphatase | H2O + Pyridoxine 5'-phosphate → Phosphate + Pyridoxine | cytosol | 3.1.3.74 | WP_085154150.1 or WP_085157261.1 | -
THZPSN: Thiazole phosphate synthesis | ATP + L-Cysteine + 1-deoxy-D-xylulose 5-phosphate + L-Tyrosine → 4-Methyl-5-(2-phosphoethyl)-thiazole + L-Alanine + AMP + CO2 + H+ + H2O + Diphosphate + 4-Hydroxy-benzyl alcohol | cytosol | - | WP_085151616.1 or WP_085151869.1 | -
TMPPP: Thiamine-phosphate diphosphorylase | 2-Methyl-4-amino-5-hydroxymethylpyrimidine diphosphate + 4-Methyl-5-(2-phosphoethyl)-thiazole + H+ → Diphosphate + Thiamin monophosphate | cytosol | 2.5.1.3 | WP_085151618.1 | -
TMPK: Thiamine-phosphate kinase | ATP + Thiamin monophosphate → ADP + Thiamine diphosphate | cytosol | 2.7.4.16 | WP_085151554.1 or WP_085153694.1 | -
OXGDC2: 2-oxoglutarate decarboxylase | 2-Oxoglutarate + H+ + Thiamine diphosphate → CO2 + Succinate semialdehyde-thiamin diphosphate anion | cytosol | 4.1.1.71 | WP_085149885.1 | -
SHCHCS2: 2-succinyl-6-hydroxy-2,4-cyclohexadiene 1-carboxylate synthase | Isochorismate + Succinate semialdehyde-thiamin diphosphate anion → 2-Succinyl-6-hydroxy-2,4-cyclohexadiene-1-carboxylate + Pyruvate + Thiamine diphosphate | cytosol | - | WP_085149885.1 | -
SUCBZS: O-succinylbenzoate-CoA synthase | 2-Succinyl-6-hydroxy-2,4-cyclohexadiene-1-carboxylate → H2O + O-Succinylbenzoate | cytosol | 4.2.1.113 | WP_085149890.1 | -
SUCBZL: O-succinylbenzoate-CoA ligase | ATP + Coenzyme A + O-Succinylbenzoate → AMP + Diphosphate + O-Succinylbenzoyl-CoA | cytosol | 6.2.1.26 | WP_085149892.1 or WP_085156258.1 | -
NPHS: Naphthoate synthase | O-Succinylbenzoyl-CoA → Coenzyme A + 1,4-Dihydroxy-2-naphthoate | cytosol | 4.1.3.36 | WP_085149905.1 | -
GLUCYS: Gamma-glutamylcysteine synthetase | ATP + L-Cysteine + L-Glutamate → ADP + Gamma-L-Glutamyl-L-cysteine + H+ + Phosphate | cytosol | 6.3.2.2 | WP_085154444.1 | -
GTHS: Glutathione synthetase | ATP + Gamma-L-Glutamyl-L-cysteine + Glycine → ADP + Reduced glutathione + H+ + Phosphate | cytosol | 6.3.2.3 | - | -
FALGTHLs: Formaldehyde glutathione ligase (spontaneous) | Formaldehyde + Reduced glutathione ⇌ Hydroxymethylglutathione | cytosol | 4.4.1.22 | none (spontaneous) | -
FALDH2: Formaldehyde dehydrogenase | Hydroxymethylglutathione + Nicotinamide adenine dinucleotide ⇌ S-Formylglutathione + H+ + Nicotinamide adenine dinucleotide - reduced | cytosol | 1.1.1, 1.1.1.284 | WP_085153519.1 or WP_085154302.1 or WP_085155756.1 | -
SFGTHi: S-Formylglutathione hydralase | S-Formylglutathione + H2O → Formate + Reduced glutathione + H+ | cytosol | 3.1.2.12 | - | -
GTHOr: Glutathione oxidoreductase | Oxidized glutathione + H+ + Nicotinamide adenine dinucleotide phosphate - reduced ⇌ 2 Reduced glutathione + Nicotinamide adenine dinucleotide phosphate | cytosol | 1.8.1.7 | WP_085152654.1 or WP_085155509.1 | -
GLUTRS: Glutamyl-tRNA synthetase | ATP + L-Glutamate + TRNA (Glu) → AMP + L-Glutamyl-tRNA(Glu) + Diphosphate | cytosol | 6.1.1.24 | WP_085154324.1 | -
GLUTRR: Glutamyl-tRNA reductase | L-Glutamyl-tRNA(Glu) + H+ + Nicotinamide adenine dinucleotide phosphate - reduced → L-Glutamate 1-semialdehyde + Nicotinamide adenine dinucleotide phosphate + TRNA (Glu) | cytosol | 1.2.1.70 | WP_085156109.1 | -
G1SAT: Glutamate-1-semialdehyde aminotransferase | L-Glutamate 1-semialdehyde ⇌ 5-Amino-4-oxopentanoate | cytosol | 5.4.3.8 | WP_085152187.1 or WP_085152927.1 or WP_085156153.1 | -
PPBNGS: Porphobilinogen synthase | 2 5-Amino-4-oxopentanoate → H+ + 2 H2O + Porphobilinogen | cytosol | 4.2.1.24 | WP_085156118.1 | -
HMBS: Hydroxymethylbilane synthase | H2O + 4 Porphobilinogen → Hydroxymethylbilane + 4 Ammonium | cytosol | 4.3.1.8 | WP_085156112.1 | -
UPP3S: Uroporphyrinogen-III synthase | Hydroxymethylbilane → H2O + Uroporphyrinogen III | cytosol | 4.2.1.75 | WP_085156115.1 | -
UPP3MT: Uroporphyrinogen methyltransferase | 2 S-Adenosyl-L-methionine + Uroporphyrinogen III → 2 S-Adenosyl-L-homocysteine + Dihydrosirohydrochlorin + H+ | cytosol | 2.1.1.107 | WP_085152647.1 | -
SHCHD2: Sirohydrochlorin dehydrogenase (NAD) | Dihydrosirohydrochlorin + Nicotinamide adenine dinucleotide → H+ + Nicotinamide adenine dinucleotide - reduced + Sirohydrochlorin | cytosol | 1.3.1.76 | WP_085152647.1 | -
SHCHF: Sirohydrochlorin ferrochelatase | Fe2+ + Sirohydrochlorin → 3 H+ + Siroheme | cytosol | 4.99.1.4 | WP_085152647.1 | -
SHCHD3 | Dihydrosirohydrochlorin + Nicotinamide adenine dinucleotide → H+ + Nicotinamide adenine dinucleotide - reduced + Sirohydrochlorin 2 | cytosol | - | WP_085152647.1 | -
UPPDC1: Uroporphyrinogen decarboxylase (uroporphyrinogen III) | 4 H+ + Uroporphyrinogen III → 4 CO2 + Coproporphyrinogen III | cytosol | 4.1.1.37 | WP_085152535.1 | -
CPPPGO: Coproporphyrinogen oxidase (O2 required) | Coproporphyrinogen III + 2 H+ + O2 → 2 CO2 + 2 H2O + Protoporphyrinogen IX | cytosol | 1.3.3.3 | WP_085151340.1 | -
PPPGO: Protoporphyrinogen oxidase (aerobic) | 1.5 O2 + Protoporphyrinogen IX → 3 H2O + Protoporphyrin | cytosol | 1.3.3.4 | WP_085152699.1 or WP_085156745.1 | -
FCLT: Ferrochelatase | Fe2+ + Protoporphyrin → 2 H+ + Protoheme | cytosol | 4.99.1.1 | WP_085154746.1 | -
OHPBAT: O-Phospho-4-hydroxy-L-threonine:2-oxoglutarate aminotransferase | L-Glutamate + 2-Oxo-3-hydroxy-4-phosphobutanoate ⇌ 2-Oxoglutarate + O-Phospho-4-hydroxy-L-threonine | cytosol | 2.6.1.52 | WP_085155369.1 | -
4HTHRS: 4-Hydroxy-L-threonine synthase | H2O + O-Phospho-4-hydroxy-L-threonine → 4-Hydroxy-L-threonine + Phosphate | cytosol | 4.2.3.1 | WP_085156722.1 | -
4HTHRK: 4-Hydroxy-L-threonine kinase | 4-Hydroxy-L-threonine + ATP → ADP + H+ + O-Phospho-4-hydroxy-L-threonine | cytosol | 2.7.1 | - | -
AMMQLT8: S-adenosylmethione:2-demthylmenaquinole methyltransferase (menaquinone 8) | 2-Demethylmenaquinol 8 + S-Adenosyl-L-methionine → S-Adenosyl-L-homocysteine + H+ + Menaquinol 8 | cytosol | 2.1.1.163 | WP_085149210.1 or WP_085155679.1 | -
ASP1DC: Aspartate 1-decarboxylase | L-Aspartate + H+ → Beta-Alanine + CO2 | cytosol | 4.1.1.15 | WP_085155653.1 | -
PANTS: Pantothenate synthase | Beta-Alanine + ATP + (R)-Pantoate → AMP + H+ + (R)-Pantothenate + Diphosphate | cytosol | 6.3.2.1 | WP_085155651.1 | -
PNTK: Pantothenate kinase | ATP + (R)-Pantothenate → D-4'-Phosphopantothenate + ADP + H+ | cytosol | 2.7.1.33 | WP_085153787.1 or WP_085155655.1 | -
PPNCL2: Phosphopantothenate-cysteine ligase | D-4'-Phosphopantothenate + CTP + L-Cysteine → N-((R)-4-Phosphopantothenoyl)-L-cysteine + CMP + H+ + Diphosphate | cytosol | 6.3.2.5 | WP_085157600.1 | -
PPCDC: Phosphopantothenoylcysteine decarboxylase | N-((R)-4-Phosphopantothenoyl)-L-cysteine + H+ → CO2 + Pantetheine 4'-phosphate | cytosol | 4.1.1.36 | WP_085157600.1 | -
PTPATi: Pantetheine-phosphate adenylyltransferase | ATP + H+ + Pantetheine 4'-phosphate → Dephospho-CoA + Diphosphate | cytosol | 2.7.7.3 | WP_085151569.1 | -
DPCOAK: Dephospho-CoA kinase | ATP + Dephospho-CoA → ADP + Coenzyme A + H+ | cytosol | 2.7.1.24 | WP_085150575.1 | -
ASPO5: L-aspartate oxidase | L-Aspartate + Fumarate → H+ + Iminoaspartate + Succinate | cytosol | 1.5.99 | WP_085151175.1 | -
QULNS: Quinolinate synthase | Dihydroxyacetone phosphate + Iminoaspartate → 2 H2O + Phosphate + Quinolinate | cytosol | 2.5.1.72 | WP_085151176.1 | -
NNDPR: Nicotinate-nucleotide diphosphorylase (carboxylating) | 2 H+ + 5-Phospho-alpha-D-ribose 1-diphosphate + Quinolinate → CO2 + Nicotinate D-ribonucleotide + Diphosphate | cytosol | 2.4.2.19 | WP_085151174.1 | -
BTS2: Biotin synthase (ala-L producing) | L-Cysteine + Dethiobiotin → L-Alanine + Biotin + 2 H+ | cytosol | - | WP_085151181.1 | -
BTS3r: Biotin synthase | Dethiobiotin + 2 Sulfur ⇌ Biotin + Hydrogen sulfide | cytosol | 2.8.1.6 | WP_085151181.1 | -
CBIAT: Cobinamide adenyltransferase | ATP + Cobinamide + H+ ⇌ Adenosyl cobinamide + Inorganic triphosphate | cytosol | 2.5.1.17 | WP_085152649.1 | -
CBLAT: Cob(I)alamin adenosyltransferase | ATP + Cob(I)alamin + H+ ⇌ Adenosylcobalamin + Inorganic triphosphate | cytosol | 2.5.1.17 | WP_085152649.1 | -
CBIAT_DELETE: Cobinamide adenyltransferase | ATP + Cobinamide + H2O → Adenosyl cobinamide + Phosphate + Diphosphate | cytosol | - | - | -
CBLAT_DELETE: Cob(I)alamin adenosyltransferase | ATP + Cob(I)alamin + H2O → Adenosylcobalamin + Phosphate + Diphosphate | cytosol | 2.5.1.17 | - | -
CPMPS: Cyclic pyranopterin monophosphate synthase | GTP + H2O → Cyclic pyranopterin monophosphate + Diphosphate | cytosol | 4.1.99.18 | (WP_085149660.1 and WP_085150231.1) or (WP_085150231.1 and WP_085155393.1) | -
MPTS: Molybdopterin synthase | Cyclic pyranopterin monophosphate + Cu2+ + 2 MoaD Protein with thiocarboxylate → 5 H+ + 2 MoaD Protein with carboxylate + Molybdopterin | cytosol | - | - | -
MPTSS: Molybdopterin synthase sulfurylase | ATP + H+ + MoaD Protein with carboxylate → MoaD Protein with bound AMP + Diphosphate | cytosol | - | - | -
MOADSUx: MoaD sulfuration (nadh, assumed) | IscS with bound sulfur + MoaD Protein with bound AMP + Nicotinamide adenine dinucleotide - reduced → AMP + IscS sulfur acceptor protein + MoaD Protein with thiocarboxylate + Nicotinamide adenine dinucleotide | cytosol | - | - | -
ICYSDS: ISC Cysteine desulfuration | L-Cysteine + IscS sulfur acceptor protein → L-Alanine + IscS with bound sulfur | cytosol | - | WP_085151511.1 | -
MPTAT: Molybdopterin adenylyltransferase | ATP + H+ + Molybdopterin → Adenylated molybdopterin + Diphosphate | cytosol | 2.7.7.75 | WP_085150233.1 | -
BMOCOS: Bis-molybdenum cofactor synthase | Molybdenum cofactor + Adenylated molybdopterin → AMP + Bis-molybdenum cofactor + Cu2+ | cytosol | - | WP_085155118.1 or WP_085155929.1 | -
BMOGDS1: Bis-molybdopterin guanine dinucleotide synthase (single GDP) | Bis-molybdenum cofactor + GTP + H+ → Bis-molybdopterin mono-guanine dinucleotide + Diphosphate | cytosol | - | WP_085153129.1 | -
BMOGDS2: Bis-molybdopterin guanine dinucleotide synthase | Bis-molybdopterin mono-guanine dinucleotide + GTP + H+ → Bis-molybdopterin guanine dinucleotide + Diphosphate | cytosol | - | WP_085153129.1 | -
MOCOS: Molybdenum cofactor synthase | 2 H+ + Molybdate + Adenylated molybdopterin → AMP + Cu2+ + H2O + Molybdenum cofactor | cytosol | - | WP_085155118.1 or WP_085155929.1 | -
DB4PS: 3,4-Dihydroxy-2-butanone-4-phosphate synthase | D-Ribulose 5-phosphate → 3,4-dihydroxy-2-butanone 4-phosphate + Formate + H+ | cytosol | 4.1.99.12 | WP_085151070.1 | -
RBFSa: Riboflavin synthase | 4-(1-D-Ribitylamino)-5-aminouracil + 3,4-dihydroxy-2-butanone 4-phosphate → 6,7-Dimethyl-8-(1-D-ribityl)lumazine + 2 H2O + Phosphate | cytosol | 2.5.1.78 | WP_085154830.1 and WP_085154832.1 | -
RBFSb: Riboflavin synthase | 2 6,7-Dimethyl-8-(1-D-ribityl)lumazine → 4-(1-D-Ribitylamino)-5-aminouracil + Riboflavin | cytosol | 2.5.1.9 | WP_085154830.1 and WP_085154832.1 | -
RBFK: Riboflavin kinase | ATP + Riboflavin → ADP + FMN + H+ | cytosol | 2.7.1.26 | WP_085152626.1 or WP_085154306.1 | -
FMNAT: FMN adenylyltransferase | ATP + FMN + H+ → Flavin adenine dinucleotide oxidized + Diphosphate | cytosol | 2.7.7.2 | WP_085152626.1 | -
FMNRx: FMN reductase | FMN + H+ + Nicotinamide adenine dinucleotide - reduced → Reduced FMN + Nicotinamide adenine dinucleotide | cytosol | 1.5.1.42 | WP_085151046.1 or WP_085152080.1 | -
FMNRx2: FMN reductase | FMN + H+ + Nicotinamide adenine dinucleotide phosphate - reduced → Reduced FMN + Nicotinamide adenine dinucleotide phosphate | cytosol | 1.5.1.39 | WP_085151046.1 or WP_085156574.1 | -
E4PD: Erythrose 4-phosphate dehydrogenase | D-Erythrose 4-phosphate + H2O + Nicotinamide adenine dinucleotide ⇌ 4-Phospho-D-erythronate + 2 H+ + Nicotinamide adenine dinucleotide - reduced | cytosol | 1.2.1.72 | - | -
PERD: Erythronate 4-phosphate (4per) dehydrogenase | 4-Phospho-D-erythronate + Nicotinamide adenine dinucleotide ⇌ H+ + Nicotinamide adenine dinucleotide - reduced + 2-Oxo-3-hydroxy-4-phosphobutanoate | cytosol | 1.1.1.290 | - | -
FADRx: FAD reductase | Flavin adenine dinucleotide oxidized + H+ + Nicotinamide adenine dinucleotide - reduced → Flavin adenine dinucleotide reduced + Nicotinamide adenine dinucleotide | cytosol | 1.5.1.45 | WP_085151984.1 | -
GDPDPK: GDP diphosphokinase | ATP + GDP → AMP + H+ + Guanosine 3',5'-bis(diphosphate) | cytosol | 2.7.6.5 | - | -
PPGPPDP: Guanosine-3',5'-bis(diphosphate) 3'-diphosphatase | H2O + Guanosine 3',5'-bis(diphosphate) → GDP + Diphosphate | cytosol | 3.1.7.2 | WP_085154998.1 | -
GTPCI: GTP cyclohydrolase I | GTP + H2O → 2-Amino-4-hydroxy-6-(erythro-1,2,3-trihydroxypropyl)dihydropteridine triphosphate + Formate + H+ | cytosol | 3.5.4.16 | WP_085152349.1 | -
DNTPPA: Dihydroneopterin triphosphate pyrophosphatase | 2-Amino-4-hydroxy-6-(erythro-1,2,3-trihydroxypropyl)dihydropteridine triphosphate + H2O → Dihydroneopterin monophosphate + H+ + Diphosphate | cytosol | 3.6.1.67 | WP_085152398.1 or WP_085153938.1 or WP_085153987.1 or WP_085156277.1 | -
DNMPPA: Dihydroneopterin monophosphate dephosphorylase | Dihydroneopterin monophosphate + H2O → Dihydroneopterin + Phosphate | cytosol | 3.6.1.- | WP_085152398.1 or WP_085152617.1 or WP_085154901.1 | -
DHNPA2r: Dihydroneopterin aldolase reversible | Dihydroneopterin ⇌ 6-hydroxymethyl dihydropterin + Glycolaldehyde | cytosol | 4.1.2.25 | WP_085152347.1 | -
HPPK2: 6-hydroxymethyl-dihydropterin pyrophosphokinase | 6-hydroxymethyl dihydropterin + ATP → 6-hydroxymethyl-dihydropterin pyrophosphate + AMP + H+ | cytosol | 2.7.6.3 | - | -
GTPCII2: GTP cyclohydrolase II (25drapp) | GTP + 3 H2O → 2,5-Diamino-6-(ribosylamino)-4-(3H)-pyrimidinone 5'-phosphate + Formate + 2 H+ + Diphosphate | cytosol | 3.5.4.25 | - | -
DHPPDA2: Diaminohydroxyphosphoribosylaminopryrimidine deaminase (25drapp) | 2,5-Diamino-6-(ribosylamino)-4-(3H)-pyrimidinone 5'-phosphate + H+ + H2O → 5-Amino-6-(5'-phosphoribosylamino)uracil + Ammonium | cytosol | 3.5.4.26 | WP_085154836.1 | -
APRAUR: 5-amino-6-(5-phosphoribosylamino)uracil reductase | 5-Amino-6-(5'-phosphoribosylamino)uracil + H+ + Nicotinamide adenine dinucleotide phosphate - reduced → 5-Amino-6-(5'-phosphoribitylamino)uracil + Nicotinamide adenine dinucleotide phosphate | cytosol | 1.1.1.193 | WP_085152530.1 | -
PMDPHT: Pyrimidine phosphatase | 5-Amino-6-(5'-phosphoribitylamino)uracil + H2O → 4-(1-D-Ribitylamino)-5-aminouracil + Phosphate | cytosol | 3.1.3.- | - | -
GTPDPK: GTP diphosphokinase | ATP + GTP → AMP + Guanosine 3'-diphosphate 5'-triphosphate + H+ | cytosol | 2.7.6.5 | WP_085157401.1 | -
GDPTPDP: Guanosine 3'-diphosphate 5'-triphosphate 3'-diphosphatase | Guanosine 3'-diphosphate 5'-triphosphate + H2O → GTP + Diphosphate | cytosol | 3.1.7.2 | WP_085154998.1 | -
HMPK1: Hydroxymethylpyrimidine kinase (ATP) | 4-Amino-5-hydroxymethyl-2-methylpyrimidine + ATP → 4-Amino-2-methyl-5-phosphomethylpyrimidine + ADP + H+ | cytosol | 2.7.1.49 | WP_085151603.1 or WP_085153716.1 | -
PMPK: Phosphomethylpyrimidine kinase | 4-Amino-2-methyl-5-phosphomethylpyrimidine + ATP → 2-Methyl-4-amino-5-hydroxymethylpyrimidine diphosphate + ADP | cytosol | 2.7.4.7 | WP_085151603.1 or WP_085153716.1 | -
ICHORS: Isochorismate synthase | Chorismate ⇌ Isochorismate | cytosol | 5.4.4.2 | WP_085148708.1 | -
ICHORT: Isochorismatase | H2O + Isochorismate → 2,3-Dihydro-2,3-dihydroxybenzoate + Pyruvate | cytosol | 3.3.2.1 | - | -
DHBD: 2,3-dihydro-2,3-dihydroxybenzoate dehydrogenase | 2,3-Dihydro-2,3-dihydroxybenzoate + Nicotinamide adenine dinucleotide ⇌ 2,3-Dihydroxybenzoate + H+ + Nicotinamide adenine dinucleotide - reduced | cytosol | 1.3.1.28 | WP_085152263.1 or WP_085153541.1 or WP_085156820.1 | -
DHBS: 2,3-dihydroxybenzoate adenylate synthase | 2,3-Dihydroxybenzoate + ATP + H+ → (2,3-Dihydroxybenzoyl)adenylate + Diphosphate | cytosol | 2.7.7.58 | WP_085153478.1 | -
ENTCS: Enterochelin synthase | 3 (2,3-Dihydroxybenzoyl)adenylate + 3 L-seryl-AMP → 6 AMP + Enterochelin + 9 H+ | cytosol | - | WP_085148706.1 or WP_085152630.1 | -
MOHMT: 3-methyl-2-oxobutanoate hydroxymethyltransferase | 3-Methyl-2-oxobutanoate + H2O + 5,10-Methylenetetrahydrofolate → 2-Dehydropantoate + 5,6,7,8-Tetrahydrofolate | cytosol | 2.1.2.11 | WP_085150754.1 | -
DPR: 2-dehydropantoate 2-reductase | 2-Dehydropantoate + H+ + Nicotinamide adenine dinucleotide phosphate - reduced → Nicotinamide adenine dinucleotide phosphate + (R)-Pantoate | cytosol | 1.1.1.169 | - | -
NADDP: NAD diphosphatase | H2O + Nicotinamide adenine dinucleotide → AMP + 2 H+ + NMN | cytosol | 3.6.1.9 | WP_085148657.1 or WP_085151521.1 | -
NMNN: NMN nucleosidase | H2O + NMN → H+ + Nicotinamide + Alpha-D-Ribose 5-phosphate | cytosol | 3.2.2.14 | - | -
NNAM: Nicotinamidase | H2O + Nicotinamide → Nicotinate + Ammonium | cytosol | 3.5.1.19 | WP_085150903.1 or WP_085151101.1 or WP_085151407.1 | -
NAMNPP: Nicotinic acid mononucleotide pyrophosphorylase | ATP + H2O + Nicotinate + 5-Phospho-alpha-D-ribose 1-diphosphate → ADP + Nicotinate D-ribonucleotide + Phosphate + Diphosphate | cytosol | 6.3.4.21 | WP_085154563.1 | -
NADK: NAD kinase | ATP + Nicotinamide adenine dinucleotide → ADP + H+ + Nicotinamide adenine dinucleotide phosphate | cytosol | 2.7.1.23 | WP_085150339.1 | -
NADS1: NAD synthase (nh3) | ATP + Deamino-NAD+ + Ammonium → AMP + H+ + Nicotinamide adenine dinucleotide + Diphosphate | cytosol | 6.3.1.5 | WP_085148922.1 | -
RNMK: Ribosylnicotinamide kinase | ATP + N Ribosylnicotinamide C11H15N2O5 → ADP + H+ + NMN | cytosol | 2.7.1.22 | WP_085155034.1 | -
SERASr: (L-seryl)adenylate synthase | ATP + H+ + L-Serine ⇌ Diphosphate + L-seryl-AMP | cytosol | - | WP_085152360.1 | -